Organism: Elaeis guineensis
Source: MapMan bin assignment (PLAZA 5.0)

Genes assigned to this bin (1):
- p5.00_sc00091_p0007

MapMan bin: Polyamine metabolism > cadaverine biosynthesis > lysine decarboxylase
Identifier: 8.3.1
Parent bin: Polyamine metabolism > cadaverine biosynthesis
